Pathway: Peroxisome - Methylococcus mesophilus
KEGG pathway mmeo04146
Organism: Methylococcus mesophilus (Prokaryotes > Bacteria > other Gammaproteobacteria > Methylococcus)
The steps and any description are KEGG's general ones. This genome's genes are matched to them by orthology.
Class: Cellular Processes > Transport and catabolism

Genes:
  OOT43_00680: long-chain fatty acid--CoA ligase [K01897; EC 6.2.1.3]
  OOT43_17935: AMP-binding protein [K01897; EC 6.2.1.3]
  OOT43_01985: aminotransferase class V-fold PLP-dependent enzyme [K00830; EC 2.6.1.44, 2.6.1.45, 2.6.1.51]
  OOT43_05950: superoxide dismutase [K04564; EC 1.15.1.1]
  sodB (OOT43_07985): superoxide dismutase [Fe] [K04564; EC 1.15.1.1]
